Target: A0A8I6A1X1
Organism: Rattus norvegicus (translated from human by orthology)
Identifier: A0A8I6A1X1

Regulation collected from pathway and interaction resources:
1. A0A0G2JSI8 regulates transcription of A0A8I6A1X1 [HTRIdb; PMID 20610535]
2. Foxp3 regulates transcription of A0A8I6A1X1 [HTRIdb; PMID 20554955]
3. Trim28 (Transcription intermediary factor 1-beta) regulates transcription of A0A8I6A1X1 [PAZAR; PMID 17542650]
4. Binding partners, no direction known: Rabep2 [HINT, IntAct; PMID 27224062, 33961781]; Tsc1 [InnateDB, SPIKE; PMID 17355907]